Nitrogen metabolism in Komagataella pastoris
Subsystem of ecModel_batch_curated (Yeast-Species-GEMs, ec_Komagataella_pastoris_GEM), a genome-scale metabolic model of Komagataella pastoris. It holds 4 reactions and 5 genes.

reaction | equation | compartment | EC | gene rule | PMID
glutamate dehydrogenase (NADP) | 2-oxoglutarate + ammonium + H+ + NADPH => H2O + L-glutamate + NADP(+) | cytoplasm | 1.4.1.4 | GDH3 [C4QW46_KOMPG] or GDH1 [YOR375C] | -
glutamate dehydrogenase (NAD) (No1) | H2O + L-glutamate + NAD + 1.1574e-05 prot_C4R0A2 => 2-oxoglutarate + ammonium + H+ + NADH | cytoplasm | - | GDH2 [C4R0A2_KOMPG] | -
glutamate synthase (NADH2) | 2-oxoglutarate + H+ + L-glutamine + NADH => 2 L-glutamate + NAD | cytoplasm | 1.4.1.14 | GLT1 [C4R6A1_KOMPG] | -
glutamine synthetase (No1) | ammonium + ATP + L-glutamate + 5.2709e-06 prot_C4R8X6 => ADP + H+ + L-glutamine + phosphate | cytoplasm | - | GLN1 [C4R8X6_KOMPG] | -

Genes: GDH3, GDH1, GLT1, GDH2, GLN1